Cryptococcus neoformans var. grubii H99 (sysyboom/iCNG99): Biosynthesis of various plant secondary metabolites
Organism: Cryptococcus neoformans
6 reactions and 6 genes.

1. ATP:L-methionine S-adenosyltransferase, EC 2.5.1.6
   L-Methionine + H2O + ATP -> S-Adenosyl-L-methionine + Orthophosphate + H+ + Diphosphate  (cytoplasm)
   Genes: CNAG_03725 or CNAG_00418
   Note: homology;annotation

2. R12885_c, EC 1.1.1.25
   NADP+ + 3-Dehydroshikimate -> NADPH + 2 H+ + 3,5-Dehydroshikimate  (cytoplasm)
   Genes: CNAG_03701
   Note: homology;annotation

3. 2'-deoxymugineic acid:NAD+ 3''-oxidoreductase, EC 1.1.1.285
   NADH + H+ + 3''-Deamino-3''-oxonicotianamine -> NAD+ + 2'-Deoxymugineic acid  (cytoplasm)
   Genes: CNAG_01896

4. 2'-deoxymugineic acid:NADP+ 3''-oxidoreductase, EC 1.1.1.285
   NADPH + H+ + 3''-Deamino-3''-oxonicotianamine -> NADP+ + 2'-Deoxymugineic acid  (cytoplasm)
   Genes: CNAG_01896

5. (S)-squalene-2,3-epoxide hydro-lyase (dammarenediol-II forming), EC 4.2.1.125
   H2O + (S)-2,3-Epoxysqualene -> Dammarenediol-II  (cytoplasm)
   Genes: CNAG_01129

6. (1S,2R)-1-C-(indol-3-yl)glycerol 3-phosphate D-glyceraldehyde-3-phosphate-lyase, EC 4.1.2.8, 4.2.1.20
   Indoleglycerol phosphate <-> Indole + D-Glyceraldehyde 3-phosphate  (cytoplasm)
   Genes: CNAG_00649
   Note: homology;merlin

Genes: CNAG_03725, CNAG_00418, CNAG_03701, CNAG_01896, CNAG_01129, CNAG_00649